Organism: Bailinhaonella thermotolerans. Proteins placed by automatic annotation (unreviewed entries).

Sub-pathway: menaquinol from 1,4-dihydroxy-2-naphthoate
Step 1 of 2: 1,4-dihydroxy-2-naphthoate polyprenyltransferase (EC 2.5.1.74). Genes: menA (D5H75_26640, A0A3A4ADQ1)
  an all-trans-polyprenyl diphosphate + 1,4-dihydroxy-2-naphthoate + H(+) = a 2-demethylmenaquinol + CO2 + diphosphate [RHEA:26478]
Step 2 of 2: demethylmenaquinone methyltransferase (EC 2.1.1.163). Genes: menG (D5H75_35395, A0A3A4ASQ6)
  a 2-demethylmenaquinol + S-adenosyl-L-methionine = a menaquinol + S-adenosyl-L-homocysteine + H(+) [RHEA:42640]

Not placed at a step:
Member: o-succinylbenzoate synthase (EC 4.2.1.113). Genes: menC (D5H75_25705, A0A3A4AMZ9)
  (1R,6R)-6-hydroxy-2-succinyl-cyclohexa-2,4-diene-1-carboxylate = 2-succinylbenzoate + H2O [RHEA:10196]
Member: 2-succinyl-5-enolpyruvyl-6-hydroxy-3-cyclohexene-1-carboxylic-acid synthase (EC 2.2.1.9). Genes: menD (D5H75_25700, A0A3A4B6K6)
  isochorismate + 2-oxoglutarate + H(+) = 5-enolpyruvoyl-6-hydroxy-2-succinyl-cyclohex-3-ene-1-carboxylate + CO2 [RHEA:25593]
Member: 1,4-dihydroxy-2-naphthoyl-CoA synthase (EC 4.1.3.36). Genes: menB (D5H75_25710, A0A3A4AJD6)
  2-succinylbenzoyl-CoA + H(+) = 1,4-dihydroxy-2-naphthoyl-CoA + H2O [RHEA:26562]

Pathway: menaquinone biosynthesis (quinol/quinone metabolism) in Bailinhaonella thermotolerans.
